A KEGG organism pathway
Organism: Thiothrix litoralis (Prokaryotes > Bacteria > other Gammaproteobacteria > Thiothrix)
The steps and any description are KEGG's general ones. This genome's genes are matched to them by orthology.

[Reactions]
- Palmitoyl-CoA => Hexadecanoic acid. Palmitoyl-CoA + H2O <=> CoA + Hexadecanoic acid (R01274, EC 3.1.2.2, 3.1.2.-). Catalysed by acyl-CoA thioesterase I: J9253_07905; acyl-CoA thioesterase: yciA (J9253_19360).
- Stearoyl-CoA => Oleoyl-CoA. Stearoyl-CoA + 2 Ferrocytochrome b5 + Oxygen + 2 H+ <=> Oleoyl-CoA + 2 Ferricytochrome b5 + 2 H2O (R02222, EC 1.14.19.1). Catalysed by stearoyl-CoA desaturase (Delta-9 desaturase): J9253_11750.
- Palmitoyl-CoA => Palmitoleoyl-CoA. Palmitoyl-CoA + 2 Ferrocytochrome b5 + Oxygen + 2 H+ <=> Palmitoleoyl-CoA + 2 Ferricytochrome b5 + 2 H2O (R12173, EC 1.14.19.1). Catalysed by stearoyl-CoA desaturase (Delta-9 desaturase): J9253_11750.

[Compounds on the reference map, across all species]
Palmitoyl-CoA; Arachidonate; Hexadecanoic acid; Stearoyl-CoA; Oleoyl-CoA; (9Z)-Octadecenoic acid; Oleoyl-[acyl-carrier protein]; Octadecanoic acid; Linoleate; Eicosanoyl-CoA; Linoleoyl-CoA; Arachidonyl-CoA; gamma-Linolenoyl-CoA; Dihomo-gamma-linolenate; 8,11,14-Eicosatrienoyl-CoA; Octadecanoyl-[acyl-carrier protein]; Hexadecanoyl-[acp]; Icosanoic acid; (6Z,9Z,12Z)-Octadecatrienoic acid; (9Z,12Z,15Z)-Octadecatrienoic acid; (5Z,8Z,11Z,14Z,17Z)-Icosapentaenoic acid; (4Z,7Z,10Z,13Z,16Z,19Z)-Docosahexaenoic acid; Docosanoic acid; Erucic acid; Tetracosanoic acid; (15Z)-Tetracosenoic acid; Linoleoyl-[acyl-carrier protein]; alpha-Linolenoyl-ACP; (9Z,12Z,15Z)-Octadecatrienoyl-CoA; (6Z,9Z,12Z,15Z)-Octadecatetraenoyl-CoA; (8Z,11Z,14Z,17Z)-Icosatetraenoyl-CoA; (5Z,8Z,11Z,14Z,17Z)-Icosapentaenoyl-CoA; (7Z,10Z,13Z,16Z,19Z)-Docosapentaenoyl-CoA; (9Z,12Z,15Z,18Z,21Z)-Tetracosapentaenoyl-CoA; (6Z,9Z,12Z,15Z,18Z,21Z)-Tetracosahexaenoyl-CoA; (4Z,7Z,10Z,13Z,16Z,19Z)-Docosahexaenoyl-CoA; (7Z,10Z,13Z,16Z)-Docosatetraenoyl-CoA; (9Z,12Z,15Z,18Z)-Tetracosatetraenoyl-CoA; (6Z,9Z,12Z,15Z,18Z)-Tetracosapentaenoyl-CoA; (4Z,7Z,10Z,13Z,16Z)-Docosapentaenoyl-CoA; (11Z,14Z,17Z)-Icosatrienoyl-CoA; (11Z,14Z)-Icosadienoyl-CoA; (7Z,10Z,13Z,16Z,19Z)-Docosapentaenoic acid; Icosatrienoic acid; Icosadienoic acid; Icosenoic acid; Adrenic acid; Docosanoyl-CoA; Tetracosanoyl-CoA; Icosenoyl-CoA; Docosenoyl-CoA; Tetracosenoyl-CoA; (13Z,16Z)-Docosadienoic acid; (13Z,16Z)-Docosadienoyl-CoA; Ximenoyl-CoA; Palmitoleoyl-CoA; Cerotoyl-CoA; Montanoyl-CoA; (6Z,9Z)-Octadecadienoyl-CoA; (8Z,11Z)-Icosadienoyl-CoA; (5Z,8Z,11Z)-Icosatrienoyl-CoA; (7Z,10Z,13Z)-Docosatrienoyl-CoA; Sapienoyl-CoA; cis-Vaccenoyl-CoA; Paullinoyl-CoA; (11Z,14Z,17Z,20Z,23Z)-Hexacosapentaenoyl-CoA; (13Z,16Z,19Z,22Z,25Z)-Octacosapentaenoyl-CoA; (8Z,11Z,14Z,17Z,20Z,23Z)-Hexacosahexaenoyl-CoA; (10Z,13Z,16Z,19Z,22Z,25Z)-Octacosahexaenoyl-CoA; (11Z,14Z,17Z,20Z)-Hexacosatetraenoyl-CoA; (13Z,16Z,19Z,22Z)-Octacosatetraenoyl-CoA; (8Z,11Z,14Z,17Z,20Z)-Hexacosapentaenoyl-CoA; (10Z,13Z,16Z,19Z,22Z)-Octacosapentaenoyl-CoA; (6Z,9Z)-Hexadecadienoyl-CoA

Name of this pathway: Biosynthesis of unsaturated fatty acids - Thiothrix litoralis
KEGG pathway tlo01040
Class: Metabolism > Lipid metabolism
